# Mannose type O-glycan biosynthesis - Corynebacterium auris
KEGG pathway caui00515
Organism: Corynebacterium auris (Prokaryotes > Bacteria > Actinomycetota > Corynebacterium)
Genes are placed on KEGG's reference pathway by orthology. The organism may not use every step.
Only part of this genome's gene assignments is listed here.
Class: Metabolism > Glycan biosynthesis and metabolism

Biosynthesis of mammalian O-mannosyl glycans is initiated by the transfer of mannose from mannose-P-Dol to serine or threonine residue, followed by extensions with N-acetylglucosamine (GlcNAc) and galactose (Gal) to generate core M1, M2 and M3 glycans. Core M1 and M2 glycans can then be further attached by fucose residues, sialic acid terminals and sulfatded glucuroinc acid terminals. Core M3 glycan is involved in the synthesis of alpha-dystroglycan, a heavily glycosylated protein found in muscle and brain tissues. Core M3 glycan contains a tandem repeat of ribitol 5-phosphate (Rbo5P) and -alpha3-GlcA-beta3-Xyl- repeating structures. Defects of genes encoding core glycans and modified core M3 glycans are associated with various congenital diseases, such as muscular dystrophies caused by reduced O-mannosylation of alpha-dystroglycan in skeletal muscles.

Reactions:
* Dolichyl phosphate D-mannose + [Protein]-L-serine => (Man)1 (Ser/Thr)1. Dolichyl phosphate D-mannose + [Protein]-L-serine <=> Dolichyl phosphate + G13027 (R07620, EC 2.4.1.109). Catalysed by dolichyl-phosphate-mannose-protein mannosyltransferase: pmt (CAURIS_03600).
